RNA biosynthesis > RNA polymerase II-dependent transcription > upstream transcription pausing
Lotus japonicus, MapMan bin assignment (PLAZA 5.0)

Identifier: 15.3.7
Parent bin: RNA biosynthesis > RNA polymerase II-dependent transcription
Child terms with annotated genes: RNA biosynthesis > RNA polymerase II-dependent transcription > upstream transcription pausing > regulatory protein (BDR) (1)

RNA biosynthesis > RNA polymerase II-dependent transcription > upstream transcription pausing > regulatory protein (BDR) (1):
Lj1g0004393
